Organism: Ruegeria halocynthiae. Proteins placed by automatic annotation (unreviewed entries).

Sub-pathway: protein N(6)-(lipoyl)lysine from octanoyl-[acyl-carrier-protein]
Step 1 of 2: lipoyl(octanoyl) transferase (EC 2.3.1.181). Genes: lipB (SAMN05444358_1011103, A0A1H2UDA1)
  octanoyl-[ACP] + L-lysyl-[protein] = N(6)-octanoyl-L-lysyl-[protein] + holo-[ACP] + H(+) [RHEA:17665]
Step 2 of 2: lipoyl synthase (EC 2.8.1.8). Genes: lipA (SAMN05444358_101950, A0A1H2TWB1), lipA (SAMN05444358_1024, A0A1H2XN10)
  [[Fe-S] cluster scaffold protein carrying a second [4Fe-4S](2+) cluster] + N(6)-octanoyl-L-lysyl-[protein] + 2 oxidized [2Fe-2S]-[ferredoxin] + 2 S-adenosyl-L-methionine + 4 H(+) = [[Fe-S] cluster scaffold protein] + N(6)-[(R)-dihydrolipoyl]-L-lysyl-[protein] + 4 Fe(3+) + 2 hydrogen sulfide + 2 5'-deoxyadenosine + 2 L-methionine + 2 reduced [2Fe-2S]-[ferredoxin] [RHEA:16585]

Pathway: protein lipoylation via endogenous pathway (protein modification) in Ruegeria halocynthiae.
